LPS lipid A biosynthesis in Pontibaca methylaminivorans

Class: Bacterial outer membrane biogenesis. Proteins placed by automatic annotation (unreviewed entries).

Member: glucosamine-1-phosphate N-acetyltransferase (EC 2.3.1.157); UDP-N-acetylglucosamine diphosphorylase (EC 2.7.7.23). Genes: glmU (SAMN05421849_0535, A0A1R3WEB6)
  alpha-D-glucosamine 1-phosphate + acetyl-CoA = N-acetyl-alpha-D-glucosamine 1-phosphate + CoA + H(+) [RHEA:13725]
  N-acetyl-alpha-D-glucosamine 1-phosphate + UTP + H(+) = UDP-N-acetyl-alpha-D-glucosamine + diphosphate [RHEA:13509]
